Pathway: Aminoacyl-tRNA biosynthesis - Rhodococcus aetherivorans
KEGG pathway rav00970
Organism: Rhodococcus aetherivorans (Prokaryotes > Bacteria > Actinomycetota > Rhodococcus)
Derived from the reference map by orthology, which does not show that the pathway is active here.
Class: Genetic Information Processing > Translation

[Reactions]
L-Tyrosine => L-Tyrosyl-tRNA(Tyr). ATP + L-Tyrosine + tRNA(Tyr) <=> AMP + Diphosphate + L-Tyrosyl-tRNA(Tyr) (R02918, EC 6.1.1.1). Catalysed by tyrosyl-tRNA synthetase: AAT18_14310.
L-Alanine => L-Alanyl-tRNA. ATP + L-Alanine + tRNA(Ala) <=> AMP + Diphosphate + L-Alanyl-tRNA (R03038, EC 6.1.1.7). Catalysed by alanyl-tRNA synthetase: AAT18_12935.
L-Arginine => L-Arginyl-tRNA(Arg). ATP + L-Arginine + tRNA(Arg) <=> AMP + Diphosphate + L-Arginyl-tRNA(Arg) (R03646, EC 6.1.1.19). Catalysed by arginyl-tRNA synthetase: AAT18_10135.
L-Asparaginyl-tRNA(Asn) => L-Aspartyl-tRNA(Asn). L-Asparaginyl-tRNA(Asn) + L-Glutamate + Orthophosphate + ADP <=> L-Aspartyl-tRNA(Asn) + L-Glutamine + ATP + H2O (R04212, EC 6.3.5.6). Catalysed by aspartyl-tRNA(Asn)/glutamyl-tRNA(Gln) amidotransferase subunit A: AAT18_01775, AAT18_09655, AAT18_16430, AAT18_18255; aspartyl-tRNA(Asn)/glutamyl-tRNA(Gln) amidotransferase subunit B: AAT18_16400; aspartyl-tRNA(Asn)/glutamyl-tRNA(Gln) amidotransferase subunit C: AAT18_16435.
L-Cysteine => L-Cysteinyl-tRNA(Cys). ATP + L-Cysteine + tRNA(Cys) <=> AMP + Diphosphate + L-Cysteinyl-tRNA(Cys) (R03650, EC 6.1.1.16). Catalysed by cysteinyl-tRNA synthetase: AAT18_03625.
Glutaminyl-tRNA => L-Glutamyl-tRNA(Gln). Glutaminyl-tRNA + L-Glutamate + Orthophosphate + ADP <=> L-Glutamyl-tRNA(Gln) + L-Glutamine + ATP + H2O (R03905, EC 6.3.5.7). Catalysed by aspartyl-tRNA(Asn)/glutamyl-tRNA(Gln) amidotransferase subunit A: AAT18_01775, AAT18_09655, AAT18_16430, AAT18_18255; aspartyl-tRNA(Asn)/glutamyl-tRNA(Gln) amidotransferase subunit B: AAT18_16400; aspartyl-tRNA(Asn)/glutamyl-tRNA(Gln) amidotransferase subunit C: AAT18_16435.
Glycine => Glycyl-tRNA(Gly). ATP + Glycine + tRNA(Gly) <=> AMP + Diphosphate + Glycyl-tRNA(Gly) (R03654, EC 6.1.1.14). Catalysed by glycyl-tRNA synthetase: AAT18_15985.
L-Isoleucine => L-Isoleucyl-tRNA(Ile). ATP + L-Isoleucine + tRNA(Ile) <=> AMP + Diphosphate + L-Isoleucyl-tRNA(Ile) (R03656, EC 6.1.1.5). Catalysed by isoleucyl-tRNA synthetase: ileS (AAT18_15300).
L-Leucine => L-Leucyl-tRNA. ATP + L-Leucine + tRNA(Leu) <=> AMP + Diphosphate + L-Leucyl-tRNA (R03657, EC 6.1.1.4). Catalysed by leucyl-tRNA synthetase: AAT18_26500.
L-Lysine => L-Lysyl-tRNA. ATP + L-Lysine + tRNA(Lys) <=> AMP + Diphosphate + L-Lysyl-tRNA (R03658, EC 6.1.1.6). Catalysed by lysyl-tRNA synthetase, class II: lysS (AAT18_00320).
L-Methionine => L-Methionyl-tRNA. ATP + L-Methionine + tRNA(Met) <=> AMP + Diphosphate + L-Methionyl-tRNA (R03659, EC 6.1.1.10). Catalysed by methionyl-tRNA synthetase: AAT18_07120.
L-Methionyl-tRNA + 10-Formyltetrahydrofolate <=> Tetrahydrofolate + N-Formylmethionyl-tRNA (R03940, EC 2.1.2.9). Catalysed by methionyl-tRNA formyltransferase: AAT18_13120.
L-Phenylalanine => L-Phenylalanyl-tRNA(Phe). ATP + L-Phenylalanine + tRNA(Phe) <=> AMP + Diphosphate + L-Phenylalanyl-tRNA(Phe) (R03660, EC 6.1.1.20). Catalysed by phenylalanyl-tRNA synthetase alpha chain: AAT18_14380; phenylalanyl-tRNA synthetase beta chain: AAT18_14375.
L-Proline => L-Prolyl-tRNA(Pro). ATP + L-Proline + tRNA(Pro) <=> AMP + Diphosphate + L-Prolyl-tRNA(Pro) (R03661, EC 6.1.1.15). Catalysed by prolyl-tRNA synthetase: AAT18_11625.
L-Serine => L-Seryl-tRNA(Ser). ATP + L-Serine + tRNA(Ser) <=> AMP + Diphosphate + L-Seryl-tRNA(Ser) (R03662, EC 6.1.1.11). Catalysed by seryl-tRNA synthetase: AAT18_01290.
L-Threonine => L-Threonyl-tRNA(Thr). ATP + L-Threonine + tRNA(Thr) <=> AMP + Diphosphate + L-Threonyl-tRNA(Thr) (R03663, EC 6.1.1.3). Catalysed by threonyl-tRNA synthetase: thrS (AAT18_12440), AAT18_13000.
L-Tryptophan => L-Tryptophanyl-tRNA(Trp). ATP + L-Tryptophan + tRNA(Trp) <=> AMP + Diphosphate + L-Tryptophanyl-tRNA(Trp) (R03664, EC 6.1.1.2). Catalysed by tryptophanyl-tRNA synthetase: AAT18_17695.
L-Valine => L-Valyl-tRNA(Val). ATP + L-Valine + tRNA(Val) <=> AMP + Diphosphate + L-Valyl-tRNA(Val) (R03665, EC 6.1.1.9). Catalysed by valyl-tRNA synthetase: AAT18_11110.
L-Glutamate => L-Glutamyl-tRNA(Glu). tRNA(Glu) + L-Glutamate + ATP <=> L-Glutamyl-tRNA(Glu) + Diphosphate + AMP (R05578, EC 6.1.1.17). Catalysed by glutamyl-tRNA synthetase: AAT18_01920, AAT18_16325.
L-Serine => L-Seryl-tRNA(Sec). ATP + L-Serine + tRNA(Sec) <=> AMP + Diphosphate + L-Seryl-tRNA(Sec) (R08218, EC 6.1.1.11). Catalysed by seryl-tRNA synthetase: AAT18_01290.

[Other genes on the map]
AAT18_00090: tRNA-Ala [K14218]
AAT18_07015: tRNA-Ala [K14218]
AAT18_16755: tRNA-Ala [K14218]
AAT18_16760: tRNA-Ala [K14218]
AAT18_01715: tRNA-Arg [K14219]
AAT18_06605: tRNA-Arg [K14219]
AAT18_10115: tRNA-Arg [K14219]
AAT18_10750: tRNA-Arg [K14219]
AAT18_15955: tRNA-Asn [K14220]
AAT18_05365: tRNA-Asp [K14221]
AAT18_05375: tRNA-Asp [K14221]
AAT18_12420: tRNA-Cys [K14222]
AAT18_07350: tRNA-Gln [K14223]
AAT18_16320: tRNA-Gln [K14223]
AAT18_05360: tRNA-Glu [K14224]
AAT18_16310: tRNA-Glu [K14224]
AAT18_16315: tRNA-Glu [K14224]
AAT18_10930: tRNA-Gly [K14225]
AAT18_12400: tRNA-Gly [K14225]
AAT18_12410: tRNA-Gly [K14225]
AAT18_12425: tRNA-Gly [K14225]
AAT18_21480: tRNA-Gly [K14225]
AAT18_10515: tRNA-His [K14226]
AAT18_00085: tRNA-Ile [K14227]
AAT18_00230: tRNA-Leu [K14228]
AAT18_07610: tRNA-Leu [K14228]
AAT18_10430: tRNA-Leu [K14228]
AAT18_13495: tRNA-Leu [K14228]
AAT18_13500: tRNA-Leu [K14228]
AAT18_14740: tRNA-Leu [K14228]
AAT18_05350: tRNA-Lys [K14229]
AAT18_10500: tRNA-Lys [K14229]
AAT18_15950: tRNA-Met [K14230]
AAT18_16860: tRNA-Met [K14230]
AAT18_19005: tRNA-Met [K14230]
AAT18_24190: tRNA-Met [K14230]
AAT18_05370: tRNA-Phe [K14231]
AAT18_03150: tRNA-Pro [K14232]
AAT18_10935: tRNA-Pro [K14232]
AAT18_14200: tRNA-Pro [K14232]
AAT18_01680: tRNA-Ser [K14233]
AAT18_01710: tRNA-Ser [K14233]
AAT18_01795: tRNA-Ser [K14233]
AAT18_01990: tRNA-Ser [K14233]
AAT18_03330: tRNA-Thr [K14234]
AAT18_04495: tRNA-Thr [K14234]
AAT18_19010: tRNA-Thr [K14234]
AAT18_18985: tRNA-Trp [K14235]
AAT18_19015: tRNA-Tyr [K14236]
AAT18_12395: tRNA-Val [K14237]
AAT18_12405: tRNA-Val [K14237]
AAT18_12415: tRNA-Val [K14237]
AAT18_12430: tRNA-Val [K14237]
AAT18_15830: tRNA-Val [K14237]
AAT18_02315: amidase [K01426; EC 3.5.1.4]
